Organism: Puccinia coronata f. sp. avenae. Proteins placed by automatic annotation (unreviewed entries).

Sub-pathway: glutathione from L-cysteine and L-glutamate
Step 2 of 2: glutathione synthase (EC 6.3.2.3). Genes: PCANC_26995 (A0A2N5S236), PCANC_10275 (A0A2N5VQB5)
  gamma-L-glutamyl-L-cysteine + glycine + ATP = glutathione + ADP + phosphate + H(+) [RHEA:13557]

Pathway: glutathione biosynthesis (sulfur metabolism) in Puccinia coronata f. sp. avenae.
